EMBL GEMs Paraliobacillus ryukyuensis Marseille P3391: Alternate Carbon Metabolism
Organism: Paraliobacillus ryukyuensis Marseille P3391
65 reactions and 53 genes.
The model file names no subsystems; reactions are grouped by the subsystem or pathway that their identifiers have in BiGG, VMH, KEGG or MetaCyc, so a group may be only a fragment of its pathway.

1. Arbutin 6-phosphate glucohydrolase, EC 3.2.1.86
   Arbutin 6-phosphate + H2O → D-Glucose 6-phosphate + Hydroquinone  (cytosol)
   Genes: WP_079708700.1 or WP_079709215.1 or WP_079710719.1

2. Phosphoglucomutase, EC 5.4.2.5
   D-Glucose 1-phosphate ⇌ D-Glucose 6-phosphate  (cytosol)
   Genes: WP_079707976.1

3. Allantoate amidohydrolase, EC 3.5.3.9
   Allantoate + 2 H+ + 2 H2O → CO2 + 2 Ammonium + (-)-Ureidoglycolate  (cytosol)
   Genes: WP_079708976.1

4. N-acetyl-D-mannosamine kinase, EC 2.7.1.60
   N-Acetyl-D-mannosamine + ATP → N-Acetyl-D-mannosamine 6-phosphate + ADP + H+  (cytosol)
   Genes: WP_079710838.1

5. N-acetylmannosamine 6-phosphate epimerase, EC 5.1.3.9
   N-Acetyl-D-mannosamine 6-phosphate ⇌ N-Acetyl-D-glucosamine 6-phosphate  (cytosol)
   Genes: WP_079708642.1

6. N-acetylglucosamine-6-phosphate deacetylase, EC 3.5.1.25
   N-Acetyl-D-glucosamine 6-phosphate + H2O → Acetate + D-Glucosamine 6-phosphate  (cytosol)
   Genes: WP_079710152.1

7. Glucosamine-6-phosphate deaminase, EC 3.5.99.6
   D-Glucosamine 6-phosphate + H2O → D-Fructose 6-phosphate + Ammonium  (cytosol)
   Genes: WP_079710153.1

8. D-fructose 6-phosphate phosphatase
   D-Fructose 6-phosphate + H2O → D-Fructose + Phosphate  (cytosol)
   Genes: WP_079708827.1 or WP_079710998.1

9. Hexokinase (D-fructose:ATP), EC 2.7.1.4
   ATP + D-Fructose → ADP + D-Fructose 6-phosphate + H+  (cytosol)
   Genes: WP_079710694.1

10. Mannitol-1-phosphate 5-dehydrogenase, EC 1.1.1.17
   D-Mannitol 1-phosphate + NAD+ ⇌ D-Fructose 6-phosphate + H+ + NADH  (cytosol)
   Genes: WP_079707937.1

11. Mannose-6-phosphate isomerase, EC 5.3.1.8
   D-Mannose 6-phosphate ⇌ D-Fructose 6-phosphate  (cytosol)
   Genes: WP_079710128.1

12. Xylose isomerase, EC 5.3.1.5
   D-Glucose ⇌ D-Fructose  (cytosol)
   Genes: WP_079710801.1

13. L-fucose isomerase, EC 5.3.1.3
   D Arabinose ⇌ D-Ribulose  (cytosol)
   Genes: WP_079709523.1

14. L-arabinose isomerase, EC 5.3.1.4
   L-Arabinose ⇌ L-Ribulose  (cytosol)
   Genes: WP_079710465.1

15. L-ribulokinase (L-ribulose), EC 2.7.1.16
   ATP + L-Ribulose → ADP + H+ + L-Ribulose 5-phosphate  (cytosol)
   Genes: WP_079710359.1

16. L-ribulose-phosphate 4-epimerase, EC 5.1.3.4
   L-Ribulose 5-phosphate ⇌ D-Xylulose 5-phosphate  (cytosol)
   Genes: WP_079710464.1

17. Arginine deiminase, EC 3.5.3.6
   L-Arginine + H2O → L-Citrulline + Ammonium  (cytosol)
   Genes: WP_079708811.1 or WP_079710285.1

18. 6-phospho-beta-glucosidase
   H2O + 6pgg c → D-Glucose 6-phosphate + D-Glucose  (cytosol)
   Genes: WP_079708700.1 or WP_079710719.1

19. 3,5-cyclic-nucleotide phosphodiesterase
   H2O + Cyclic diguanosine monophosphate → H+ + 5-Phosphoguanylyl(3->5)guanosine  (cytosol)
   Genes: WP_079707773.1 or WP_079708791.1 or WP_079709457.1 or WP_079709607.1 or WP_079710919.1

20. Cytidine hydrolase, EC 3.2.2.8
   Cytidine + H2O → Cytosine + D-Ribose  (cytosol)
   Genes: WP_079707854.1

21. Ribokinase, EC 2.7.1.15
   ATP + D-Ribose → ADP + H+ + Alpha-D-Ribose 5-phosphate  (cytosol)
   Genes: WP_079708797.1

22. Phosphopentomutase, EC 5.4.2, 5.4.2.2, 5.4.2.7
   Alpha-D-Ribose 1-phosphate ⇌ Alpha-D-Ribose 5-phosphate  (cytosol)
   Genes: WP_079707930.1

23. Ribose 5-phosphate phosphatase
   H2O + Alpha-D-Ribose 5-phosphate → Phosphate + D-Ribose  (cytosol)
   Genes: WP_079708827.1 or WP_079710998.1

24. 2,4-dihydroxyhept-2-ene-1,7-dioic acid aldolase, EC 4.1.2.52
   2,4-Dihydroxyhept-2-enedioate → Pyruvate + Succinic semialdehyde  (cytosol)

25. Deoxyribokinase, EC 2.7.1.15
   ATP + Deoxyribose → 2-Deoxy-D-ribose 5-phosphate + ADP + H+  (cytosol)
   Genes: WP_079708797.1

26. Deoxyribose-phosphate aldolase, EC 4.1.2.4
   2-Deoxy-D-ribose 5-phosphate → Acetaldehyde + Glyceraldehyde 3-phosphate  (cytosol)
   Genes: WP_079707927.1

27. Tagatose-bisphosphate aldolase, EC 4.1.2.40
   D-Tagatose 1,6-biphosphate ⇌ Dihydroxyacetone phosphate + Glyceraldehyde 3-phosphate  (cytosol)

28. Phosphopentomutase 2 (deoxyribose), EC 5.4.2.7
   2-Deoxy-D-ribose 1-phosphate ⇌ 2-Deoxy-D-ribose 5-phosphate  (cytosol)
   Genes: WP_079707930.1

29. Beta-fructofuranosidase, EC 3.2.1.26
   H2O + Sucrose 6-phosphate → D-Fructose + D-Glucose 6-phosphate  (cytosol)
   Genes: WP_079710305.1 or WP_079710445.1

30. Fructose-1-phosphate kinase, EC 2.7.1.56
   ATP + D-Fructose 1-phosphate → ADP + D-Fructose 1,6-bisphosphate + H+  (cytosol)
   Genes: WP_079710870.1

31. A-galactosidase (melibiose), EC 3.2.1.22
   H2O + Melibiose → D-Galactose + D-Glucose  (cytosol)
   Genes: WP_079710815.1 or WP_079710981.1

32. Galactokinase, EC 2.7.1.6
   ATP + D-Galactose ⇌ ADP + Alpha-D-Galactose 1-phosphate + H+  (cytosol)
   Genes: WP_079710492.1

33. UDPglucose--hexose-1-phosphate uridylyltransferase, EC 2.7.7.12
   Alpha-D-Galactose 1-phosphate + UDPglucose ⇌ D-Glucose 1-phosphate + UDPgalactose  (cytosol)

34. UDPglucose 4-epimerase, EC 5.1.3.2
   UDPglucose ⇌ UDPgalactose  (cytosol)
   Genes: WP_079710730.1 or WP_079710770.1

35. Galactitol-1-phosphate dehydrogenase, EC 1.1.1.251, 1.1.1.
   Galactitol 1-phosphate + NAD+ ⇌ H+ + NADH + D-Tagatose 6-phosphate  (cytosol)

36. Phosphofructokinase, EC 2.7.1.56
   ATP + D-Tagatose 6-phosphate → ADP + H+ + D-Tagatose 1,6-biphosphate  (cytosol)
   Genes: WP_079708240.1 or WP_079708276.1

37. 3-hydroxyadipyl-CoA dehydrogenase (NAD+), EC 1.1.1.35
   (3S)-3-Hydroxyadipyl-CoA + NAD+ ⇌ H+ + NADH + 3-Oxoadipyl-CoA  (cytosol)

38. B-galactosidase, EC 3.2.1.23
   H2O + Lactose → D-Galactose + D-Glucose  (cytosol)
   Genes: WP_079708659.1 or WP_079710814.1

39. B-galactosidase, EC 3.2.1.23
   H2O + Lactose → D-Galactose + D-Glucose  (periplasm)
   Genes: WP_079708659.1

40. Lactaldehyde dehydrogenase, EC 1.2.1.22
   H2O + L-Lactaldehyde + NAD+ → 2 H+ + L-Lactate + NADH  (cytosol)
   Genes: WP_079708665.1

41. Maltodextrin glucosidase (maltoheptaose), EC 3.2.1.20
   H2O + Maltoheptaose → D-Glucose + Maltohexaose  (cytosol)
   Genes: WP_079710815.1 or WP_079710981.1 or WP_079710982.1

42. Maltodextrin glucosidase (maltohexaose), EC 3.2.1.20
   H2O + Maltohexaose → D-Glucose + Maltopentaose  (cytosol)
   Genes: WP_079710815.1 or WP_079710981.1 or WP_079710982.1

43. Maltodextrin glucosidase (maltopentaose), EC 3.2.1.74
   H2O + Maltopentaose → D-Glucose + Maltotetraose  (cytosol)
   Genes: WP_079710815.1 or WP_079710981.1 or WP_079710982.1

44. Maltodextrin glucosidase (maltotetraose)
   H2O + Maltotetraose → D-Glucose + Maltotriose  (cytosol)
   Genes: WP_079710815.1 or WP_079710981.1 or WP_079710982.1

45. Maltodextrin glucosidase (maltotriose), EC 3.2.1.20
   H2O + Maltotriose → D-Glucose + Maltose  (cytosol)
   Genes: WP_079710815.1 or WP_079710981.1 or WP_079710982.1

46. Phosphoglycolate phosphatase, EC 3.1.3.18
   2-Phosphoglycolate + H2O → Glycolate + Phosphate  (cytosol)
   Genes: WP_079710840.1

47. Phosphomannomutase, EC 5.4.2.8
   D-Mannose 1-phosphate ⇌ D-Mannose 6-phosphate  (cytosol)
   Genes: WP_079710731.1

48. Mannose 6-phosphate phosphatase
   H2O + D-Mannose 6-phosphate → D-Mannose + Phosphate  (cytosol)
   Genes: WP_079708785.1 or WP_079708827.1 or WP_079710998.1

49. Hexokinase (D-mannose:ATP), EC 2.7.1.7
   ATP + D-Mannose → ADP + H+ + D-Mannose 6-phosphate  (cytosol)

50. Pyruvate synthase
   2-Oxobutanoate + CoA + Ferredoxin (oxidized form 4:2) ⇌ CO2 + H+ + Propanoyl-CoA + Ferredoxin (reduced form 4:2)  (cytosol)

51. 4-methyl-2-oxopentaoate dehydrogenase (ferredoxin)
   4-Methyl-2-oxopentanoate + CoA + Ferredoxin (oxidized form 4:2) ⇌ CO2 + H+ + Isovaleryl-CoA + Ferredoxin (reduced form 4:2)  (cytosol)

52. 3-methyl-2-oxobutanoate dehydrogenase (ferredoxin)
   3-Methyl-2-oxobutanoate + CoA + Ferredoxin (oxidized form 4:2) ⇌ CO2 + H+ + Isobutyryl-CoA + Ferredoxin (reduced form 4:2)  (cytosol)

53. Phosphate acetyltransferase, EC 2.3.1.8
   Phosphate + Propanoyl-CoA → CoA + Propanoyl phosphate  (cytosol)
   Genes: WP_079710556.1

54. Propionate kinase, EC 2.7.2.15
   ADP + Propanoyl phosphate ⇌ ATP + Propionate (n-C3:0)  (cytosol)
   Genes: WP_079708256.1

55. Acetate-CoA ligase (ADP-forming), EC 6.2.1.13
   ATP + CoA + Propionate (n-C3:0) → ADP + Phosphate + Propanoyl-CoA  (cytosol)

56. Sucrose hydrolyzing enzyme, EC 3.2.1.48
   H2O + Sucrose → D-Fructose + D-Glucose  (cytosol)
   Genes: WP_079710305.1 or WP_079710982.1

57. Trehalose-6-phosphate hydrolase, EC 3.2.1.93
   H2O + Alpha,alpha'-Trehalose 6-phosphate → D-Glucose 6-phosphate + D-Glucose  (cytosol)
   Genes: WP_079710219.1 or WP_079710982.1

58. UDP-D-glucuronate pyrophosphohydrolase (periplasm)
   H2O + UDP-D-glucuronate → D-Glucuronate 1-phosphate + 2 H+ + UMP  (periplasm)

59. Glucuronate 1-phosphate phosphatase (periplasm)
   D-Glucuronate 1-phosphate + H2O → D-Glucuronate + Phosphate  (periplasm)

60. Uridine hydrolase, EC 3.2.2.3
   H2O + Uridine → D-Ribose + Uracil  (cytosol)
   Genes: WP_079707854.1

61. Xylose isomerase, EC 5.3.1.5
   D-Xylose ⇌ D-Xylulose  (cytosol)
   Genes: WP_079710801.1

62. Xylulokinase, EC 2.7.1.17
   ATP + D-Xylulose → ADP + H+ + D-Xylulose 5-phosphate  (cytosol)
   Genes: WP_079710802.1

63. Glycerol-3-phosphatase, EC 3.1.3.21
   Glycerol 3-phosphate + H2O → Glycerol + Phosphate  (cytosol)
   Genes: WP_079708827.1 or WP_079710998.1

64. Glycerol dehydrogenase, EC 1.1.1.6
   Glycerol + NAD+ → Dihydroxyacetone + H+ + NADH  (cytosol)
   Genes: WP_079707975.1

65. Glycerol kinase, EC 2.7.1.30
   ATP + Glycerol → ADP + Glycerol 3-phosphate + H+  (cytosol)
   Genes: WP_079708779.1